Protoporphyrin-IX biosynthesis in Brevundimonas naejangsanensis

Class: Porphyrin-containing compound metabolism. Proteins placed by automatic annotation (unreviewed entries).

Sub-pathway: 5-aminolevulinate from glycine
Step 1 of 1: 5-aminolevulinate synthase (EC 2.3.1.37). Genes: DA69_03390 (A0A172Y403), DA69_05465 (A0A172Y589), hemA (D8I30_13310, A0A494RPM5)
  succinyl-CoA + glycine + H(+) = 5-aminolevulinate + CO2 + CoA [RHEA:12921]

Sub-pathway: coproporphyrinogen-III from 5-aminolevulinate
Step 1 of 4: porphobilinogen synthase (EC 4.2.1.24). Genes: DA69_06450 (A0A172Y5C4), hemB (D8I30_14050, A0A494RI15)
  2 5-aminolevulinate = porphobilinogen + 2 H2O + H(+) [RHEA:24064]
Step 2 of 4: hydroxymethylbilane synthase (EC 2.5.1.61). Genes: hemC (DA69_12420, A0A172Y8A0), hemC (D8I30_05410, A0A494RID6)
  4 porphobilinogen + H2O = hydroxymethylbilane + 4 NH4(+) [RHEA:13185]
Step 4 of 4: uroporphyrinogen decarboxylase (EC 4.1.1.37). Genes: hemE (DA69_12300, A0A172Y888), D8I30_05215 (A0A494RM36)
  uroporphyrinogen III + 4 H(+) = coproporphyrinogen III + 4 CO2 [RHEA:19865]

Sub-pathway: protoporphyrinogen-IX from coproporphyrinogen-III (O2 route)
Step 1 of 1: coproporphyrinogen oxidase (EC 1.3.3.3). Genes: hemF (DA69_07225, A0A172Y5P7), hemF (D8I30_00660, A0A494RIP8)
  coproporphyrinogen III + O2 + 2 H(+) = protoporphyrinogen IX + 2 CO2 + 2 H2O [RHEA:18257]

Sub-pathway: protoporphyrin-IX from protoporphyrinogen-IX
Step 1 of 1. Genes: DA69_12290 (A0A172Y8B0), D8I30_05225 (A0A494RE81)
  protoporphyrinogen IX + 3 A = protoporphyrin IX + 3 AH2 [RHEA:62000]
